Organism: Eragrostis tef

Inferred computationally, by protein orthology, from the curated rice pathway; names of forms and residue numbers follow that pathway's proteins.

Steps:

1. Lysine decarboxylase
Inputs: L-Lys
Outputs: CO2 + cadaverine
Takes place in: cytosol
Catalyst: Homologues of adenosinemethionine decarboxylase (LOC_Os04g42090), lysine decarboxylase activity (EC 4.1.1.18)
Where:
  L-Lys = L-lysinium(1+)
  Homologues of adenosinemethionine decarboxylase (LOC_Os04g42090) = any of Et_7A_052641, Et_7B_055988

Participating genes (2): Et_7A_052641, Et_7B_055988

These steps make up the pathway: Lysine degradation I
Plant Reactome R-ETE-1119446; GO: L-lysine catabolic process (GO:0019477)

Parent pathway: Amino acid catabolism